Organism: Fusobacterium animalis 11_3_2. Proteins placed by automatic annotation (unreviewed entries).

Sub-pathway: D-alanine from L-alanine
Step 1 of 1: alanine racemase (EC 5.1.1.1). Genes: HMPREF0401_01287 (F7L0B6)
  L-alanine = D-alanine [RHEA:20249]

Pathway: D-alanine biosynthesis (amino-acid biosynthesis) in Fusobacterium animalis 11_3_2.
